Prephenate biosynthesis in Hornefia butyriciproducens

Class: Metabolic intermediate biosynthesis. Proteins placed by automatic annotation (unreviewed entries).

Sub-pathway: prephenate from chorismate
Step 1 of 1: chorismate mutase (EC 5.4.99.5); prephenate dehydratase (EC 4.2.1.51). Genes: FYJ64_10200 (A0A6L5Y9T5)
  chorismate = prephenate [RHEA:13897]
  prephenate + H(+) = 3-phenylpyruvate + CO2 + H2O [RHEA:21648]
